A KEGG organism pathway
Organism: Sphaerotilus sulfidivorans (Prokaryotes > Bacteria > Betaproteobacteria > Sphaerotilus)
Derived from the reference map by orthology, which does not show that the pathway is active here.

Reaction sequence 1
Step 1: L-Serine <=> O-Acetyl-L-serine. L-Serine + Acetyl-CoA <=> O-Acetyl-L-serine + CoA (R00586, EC 2.3.1.30). Catalysed by serine O-acetyltransferase: cysE (EWH46_03885), EWH46_11005.
Step 2: O-Acetyl-L-serine + Hydrogen sulfide => L-Cysteine. O-Acetyl-L-serine + Hydrogen sulfide <=> L-Cysteine + Acetate (R00897, EC 2.5.1.47). Catalysed by cysteine synthase: cysK (EWH46_13760).

Reaction sequence 2 (genes listed for only part of it)
Step 1: L-Aspartate => 4-Phospho-L-aspartate. ATP + L-Aspartate <=> ADP + 4-Phospho-L-aspartate (R00480, EC 2.7.2.4). Catalysed by aspartate kinase: EWH46_05835.
Step 2: 4-Phospho-L-aspartate => L-Aspartate 4-semialdehyde. L-Aspartate 4-semialdehyde + Orthophosphate + NADP+ <=> 4-Phospho-L-aspartate + NADPH + H+ (R02291, EC 1.2.1.11). Catalysed by aspartate-semialdehyde dehydrogenase: asd (EWH46_05870).
Step 3: L-Aspartate 4-semialdehyde <=> L-Homoserine. L-Homoserine + NAD+ <=> L-Aspartate 4-semialdehyde + NADH + H+ (R01773, EC 1.1.1.3). Catalysed by homoserine dehydrogenase: EWH46_07790. Alternatively: L-Homoserine + NADP+ <=> L-Aspartate 4-semialdehyde + NADPH + H+ (R01775, EC 1.1.1.3). Catalysed by homoserine dehydrogenase: EWH46_07790.
Step 4: L-Homoserine <=> O-Succinyl-L-homoserine. Succinyl-CoA + L-Homoserine <=> CoA + O-Succinyl-L-homoserine (R01777, EC 2.3.1.46). Catalysed by homoserine O-acetyltransferase/O-succinyltransferase: EWH46_00300.
Step 5: O-Succinyl-L-homoserine => L-Cystathionine. Reaction R03260. No gene is listed for this step.
Step 6: From the product of step 3: L-Homoserine => O-Phospho-L-homoserine. Reaction R01771. No gene is listed for this step.
Step 7: O-Phospho-L-homoserine => L-Cystathionine. Reaction R13363. No gene is listed for this step.
Step 8: L-Cystathionine => L-Homocysteine. L-Cystathionine + H2O <=> L-Homocysteine + Ammonia + Pyruvate (R01286, EC 4.4.1.13). Catalysed by cysteine-S-conjugate beta-lyase: EWH46_08150.
Step 9: L-Homocysteine => L-Methionine. 5-Methyltetrahydrofolate + L-Homocysteine <=> Tetrahydrofolate + L-Methionine (R00946, EC 2.1.1.13). Catalysed by 5-methyltetrahydrofolate--homocysteine methyltransferase: metH (EWH46_04705), EWH46_04710.

Reaction sequence 3 (genes listed for only part of it)
Step 1: L-Methionine => S-Adenosyl-L-methionine. Orthophosphate + Diphosphate + S-Adenosyl-L-methionine <=> ATP + L-Methionine + H2O (R00177, EC 2.5.1.6). Catalysed by S-adenosylmethionine synthetase: EWH46_17335.
Step 2: S-Adenosyl-L-methionine => S-Adenosyl-L-homocysteine. Reaction R04858. No gene is listed for this step.
Step 3: S-Adenosyl-L-homocysteine => L-Homocysteine. S-Adenosyl-L-homocysteine + H2O <=> Adenosine + L-Homocysteine (R00192, EC 3.13.2.1). Catalysed by adenosylhomocysteinase: EWH46_16995.
Step 4: L-Serine + L-Homocysteine => L-Cystathionine. Reaction R01290. No gene is listed for this step.

Further reactions
* S-Adenosyl-L-methionine => S-Adenosylmethioninamine. S-Adenosyl-L-methionine + H+ <=> S-Adenosylmethioninamine + CO2 (R00178, EC 4.1.1.50). Catalysed by S-adenosylmethionine decarboxylase: speD (EWH46_01325).
* S-Adenosylmethioninamine => 5'-Methylthioadenosine. S-Adenosylmethioninamine + Putrescine <=> 5'-Methylthioadenosine + Spermidine (R01920, EC 2.5.1.16). Catalysed by spermidine synthase: EWH46_01315.
* 5'-Methylthioadenosine => 5-Methylthio-D-ribose. 5'-Methylthioadenosine + H2O <=> Adenine + 5-Methylthio-D-ribose (R01401, EC 3.2.2.9). Catalysed by adenosylhomocysteine nucleosidase: EWH46_00270.
* 5'-Methylthioadenosine => S-Methyl-5-thio-D-ribose 1-phosphate. 5'-Methylthioadenosine + Orthophosphate <=> Adenine + S-Methyl-5-thio-D-ribose 1-phosphate (R01402, EC 2.4.2.28). Catalysed by purine-nucleoside/S-methyl-5'-thioadenosine phosphorylase / adenosine deaminase: pgeF (EWH46_09605).
* 4-Methylthio-2-oxobutanoic acid => L-Methionine. 4-Methylthio-2-oxobutanoic acid + L-Glutamate <=> L-Methionine + 2-Oxoglutarate (R07396, EC 2.6.1.57). Catalysed by aromatic-amino-acid transaminase: EWH46_13445, EWH46_12880.
* S-Adenosyl-L-homocysteine => S-Ribosyl-L-homocysteine. S-Adenosyl-L-homocysteine + H2O <=> S-Ribosyl-L-homocysteine + Adenine (R00194, EC 3.2.2.9). Catalysed by adenosylhomocysteine nucleosidase: EWH46_00270.
* Methanethiol => L-Methionine. O-Acetyl-L-homoserine + Methanethiol <=> L-Methionine + Acetate (R00651, EC 2.5.1.49). Catalysed by O-acetylhomoserine (thiol)-lyase: EWH46_14905.
* L-Homocysteine => L-Methionine. S-Methyl-L-methionine + L-Homocysteine <=> 2 L-Methionine (R11063, EC 2.1.1.10). Catalysed by homocysteine S-methyltransferase: EWH46_17830.
* L-Homoserine => O-Acetyl-L-homoserine. Acetyl-CoA + L-Homoserine <=> CoA + O-Acetyl-L-homoserine (R01776, EC 2.3.1.31). Catalysed by homoserine O-acetyltransferase/O-succinyltransferase: EWH46_00300.
* O-Acetyl-L-homoserine => L-Homocysteine. O-Acetyl-L-homoserine + Hydrogen sulfide <=> L-Homocysteine + Acetate (R01287, EC 2.5.1.49). Catalysed by O-acetylhomoserine (thiol)-lyase: EWH46_14905.
* O-Acetyl-L-homoserine => L-Homocysteine. O-Acetyl-L-homoserine + Thiosulfate + Thioredoxin + H+ <=> L-Homocysteine + Sulfite + Thioredoxin disulfide + Acetate (R02026). Catalysed by O-acetylhomoserine (thiol)-lyase: EWH46_14905.
* 2-Oxobutanoate <=> (S)-2-Aminobutanoate. (S)-2-Aminobutanoate + 2-Oxoglutarate <=> 2-Oxobutanoate + L-Glutamate (R10991, EC 2.6.1.42). Catalysed by branched-chain amino acid aminotransferase: EWH46_12590.
* (S)-2-Aminobutanoate => gamma-L-Glutamyl-L-2-aminobutyrate. ATP + L-Glutamate + (S)-2-Aminobutanoate <=> ADP + Orthophosphate + gamma-L-Glutamyl-L-2-aminobutyrate (R10993, EC 6.3.2.2). Catalysed by glutamate---cysteine ligase: gshA (EWH46_15540).
* gamma-L-Glutamyl-L-2-aminobutyrate => Ophthalmate. ATP + gamma-L-Glutamyl-L-2-aminobutyrate + Glycine <=> ADP + Orthophosphate + Ophthalmate (R10994, EC 6.3.2.3). Catalysed by glutathione synthase: EWH46_16240.
* O-Succinyl-L-homoserine => L-Homocysteine. O-Succinyl-L-homoserine + Hydrogen sulfide <=> L-Homocysteine + Succinate (R01288, EC 2.5.1.-). Catalysed by O-succinylhomoserine sulfhydrylase: EWH46_05925.
* L-Cysteine <=> Pyruvate. L-Cysteine + H2O <=> Hydrogen sulfide + Pyruvate + Ammonia (R00782, EC 4.4.1.13). Catalysed by cysteine-S-conjugate beta-lyase: EWH46_08150.
* Mercaptopyruvate => Pyruvate. Mercaptopyruvate + Thioredoxin <=> Hydrogen sulfide + Pyruvate + Thioredoxin disulfide (R03105, EC 2.8.1.2). Catalysed by thiosulfate/3-mercaptopyruvate sulfurtransferase: EWH46_03210.
* L-Cystine => Thiocysteine. L-Cystine + H2O <=> Pyruvate + Ammonia + Thiocysteine (R02408, EC 4.4.1.13). Catalysed by cysteine-S-conjugate beta-lyase: EWH46_08150.
* L-Serine => Dehydroalanine. L-Serine <=> Dehydroalanine + H2O (R00590, EC 4.3.1.17). Catalysed by L-serine dehydratase: EWH46_17970, EWH46_19470.
* O-Phospho-L-serine <=> 3-Phosphonooxypyruvate. O-Phospho-L-serine + 2-Oxoglutarate <=> 3-Phosphonooxypyruvate + L-Glutamate (R04173, EC 2.6.1.52). Catalysed by phosphoserine aminotransferase: serC (EWH46_03565).
* 3-Phosphonooxypyruvate <=> 3-Phospho-D-glycerate. 3-Phospho-D-glycerate + NAD+ <=> 3-Phosphonooxypyruvate + NADH + H+ (R01513, EC 1.1.1.95). Catalysed by D-3-phosphoglycerate dehydrogenase / 2-oxoglutarate reductase: EWH46_08670.
* O-Phospho-L-serine => L-Cysteine. O-Phospho-L-serine + Hydrogen sulfide <=> L-Cysteine + Orthophosphate (R07274, EC 2.5.1.47). Catalysed by cysteine synthase: cysK.
* O-Acetyl-L-serine => S-Sulfo-L-cysteine. O-Acetyl-L-serine + Thiosulfate <=> S-Sulfo-L-cysteine + Acetate (R03132, EC 2.5.1.144). Catalysed by S-sulfo-L-cysteine synthase (O-acetyl-L-serine-dependent): cysM (EWH46_02980).
* (2R)-3-Sulfolactate <=> 3-Sulfopyruvate. (2R)-3-Sulfolactate + NAD+ <=> 3-Sulfopyruvate + NADH + H+ (R07136, EC 1.1.1.37). Catalysed by malate dehydrogenase: EWH46_11365.

This pathway is Cysteine and methionine metabolism - Sphaerotilus sulfidivorans.
KEGG pathway snn00270
Class: Metabolism > Amino acid metabolism

Cysteine and methionine are sulfur-containing amino acids. Cysteine is synthesized from serine through different pathways in different organism groups. In bacteria and plants, cysteine is converted from serine (via acetylserine) by transfer of hydrogen sulfide. In animals, methionine-derived homocysteine is used as sulfur source and its condensation product with serine (cystathionine) is converted to cysteine. Cysteine is metabolized to pyruvate in multiple routes. Methionine is an essential amino acid, which animals cannot synthesize. In bacteria and plants, methionine is synthesized from aspartate. S-Adenosylmethionine (SAM), synthesized from methionine and ATP, is a methyl group donor in many important transfer reactions including DNA methylation for regulation of gene expression. SAM may also be used to regenerate methionine in the methionine salvage pathway.

Modules complete in this genome
* Cysteine biosynthesis, serine => cysteine (M00021)
